Adenosylcobalamin biosynthesis in Thermoplasma volcanium GSS1

Class: Cofactor biosynthesis. Proteins placed by automatic annotation (unreviewed entries).

Other members. Genes: TVG0974537 (Q97A61), TVG0973788 (Q97A62), TVG0971375 (Q97A65), TVG0968891 (Q97A68), cobQ (TVG0030868, Q97CS0)
